Chorismate biosynthesis in Burkholderia ambifaria AMMD

Class: Metabolic intermediate biosynthesis. Proteins placed by automatic annotation (unreviewed entries).

Sub-pathway: chorismate from D-erythrose 4-phosphate and phosphoenolpyruvate
Step 1 of 7: 3-deoxy-7-phosphoheptulonate synthase (EC 2.5.1.54). Genes: Bamb_4886 (Q0B5Y8), Bamb_0630 (Q0BI34)
  D-erythrose 4-phosphate + phosphoenolpyruvate + H2O = 7-phospho-2-dehydro-3-deoxy-D-arabino-heptonate + phosphate [RHEA:14717]
Step 3 of 7: 3-dehydroquinate dehydratase (EC 4.2.1.10). Genes: aroQ (Bamb_4665, Q0B6K8), aroQ (Bamb_0508, Q0BIF6)
  3-dehydroquinate = 3-dehydroshikimate + H2O [RHEA:21096]
Step 4 of 7: shikimate dehydrogenase (NADP(+)) (EC 1.1.1.25). Genes: aroE (Bamb_6532, Q0B197), aroE (Bamb_5913, Q0B315), aroE (Bamb_4664, Q0B6K9), aroE (Bamb_0514, Q0BIF0)
  shikimate + NADP(+) = 3-dehydroshikimate + NADPH + H(+) [RHEA:17737]
Step 5 of 7: shikimate kinase (EC 2.7.1.71). Genes: aroK (Bamb_0311, Q0BJ02)
  shikimate + ATP = 3-phosphoshikimate + ADP + H(+) [RHEA:13121]
